Phospholipid metabolism in Faecalibacterium duncaniae

Class: Lipid metabolism. Proteins placed by automatic annotation (unreviewed entries).

Member: acyl phosphate:glycerol-3-phosphate acyltransferase (EC 2.3.1.275). Genes: plsY (FAEPRAA2165_01718, C7H5Z4)
  an acyl phosphate + sn-glycerol 3-phosphate = a 1-acyl-sn-glycero-3-phosphate + phosphate [RHEA:34075]
Member: phosphate acyltransferase (EC 2.3.1.274). Genes: plsX (FAEPRAA2165_03151, C7H9Z6)
  a fatty acyl-[ACP] + phosphate = an acyl phosphate + holo-[ACP] [RHEA:42292]
